GMP biosynthesis in Sharpea azabuensis

Class: Purine metabolism. Proteins placed by automatic annotation (unreviewed entries).

Sub-pathway: GMP from XMP (L-Gln route)
Step 1 of 1: GMP synthase (glutamine-hydrolyzing) (EC 6.3.5.2). Genes: guaA (SAMN04487834_10687, A0A1H6WJN3)
  XMP + L-glutamine + ATP + H2O = GMP + L-glutamate + AMP + diphosphate + 2 H(+) [RHEA:11680]
